Siroheme biosynthesis in Massilia cellulosiltytica

Class: Porphyrin-containing compound metabolism. Proteins placed by automatic annotation (unreviewed entries).

Other members. Genes: cobA (GPY61_09685, A0A7X3FY59)
